Folate transport and metabolism - Staphylococcus shinii
KEGG pathway spsd04981
Organism: Staphylococcus shinii (Prokaryotes > Bacteria > Bacilli > Staphylococcus)
Derived from the reference map by orthology, which does not show that the pathway is active here.
Only part of this genome's gene assignments is listed here.
Class: Organismal Systems > Digestive system

## Genes
  JMB28_07485: dihydrofolate reductase [K00287; EC 1.5.1.3]
  mmuM (JMB28_11770): homocysteine S-methyltransferase [K00547; EC 2.1.1.10]
  JMB28_07480: thymidylate synthase [K00560; EC 2.1.1.45]
  JMB28_04570: serine hydroxymethyltransferase [K00600; EC 2.1.2.1]
  JMB28_06935: 5-formyltetrahydrofolate cyclo-ligase [K01934; EC 6.3.3.2]
